One subsystem of Path2Models BMID000000141820, a genome-scale metabolic model of Azospirillum sp. (strain B510): 1 reaction and 3 genes.
The model assigns no subsystems; reactions are grouped by the KEGG pathway of their KEGG reaction, so a group may be only a fragment of its pathway. Arrows are two-way because the pipeline did not curate directions.

1. (1S,2R)-1-C-(indol-3-yl)glycerol 3-phosphate D-glyceraldehyde-3-phosphate-lyase, EC 4.1.2.8, 4.2.1.20
   indole + D-glyceraldehyde 3-phosphate <-> (1S,2R)-1-C-(indol-3-yl)glycerol 3-phosphate(2-)  (intracellular)
   Genes: AZL_027070 or MetaCyc_GBYD_2757_MONOMER or MetaCyc_GBYD_2758_MONOMER
   KEGG R02340

Genes: AZL_027070, MetaCyc_GBYD_2757_MONOMER, MetaCyc_GBYD_2758_MONOMER

Subsystem: Benzoxazinoid biosynthesis